Itgb1bp2
Organism: Mus musculus (translated from human by orthology)
Evidence: text mining, prediction, high-throughput screens or automatic expansion of pathway diagrams; not curated as such by hand
Identifier: Q9R000
Protein name: Integrin beta-1-binding protein 2

Text-mined or predicted regulation:
Transcription factors without a cited paper, each regulates transcription of Itgb1bp2: Ep300 [ENCODE-distal]; Fos [PAZAR, DoRothEA confidence D]